Organism: Ustilago bromivora. Proteins placed by automatic annotation (unreviewed entries).

Member: molybdopterin molybdotransferase (EC 2.10.1.1); molybdopterin adenylyltransferase (EC 2.7.7.75). Genes: UBRO2_04623 (A0A1K0HD28)
  adenylyl-molybdopterin + molybdate = Mo-molybdopterin + AMP + H(+) [RHEA:35047]
  molybdopterin + ATP + H(+) = adenylyl-molybdopterin + diphosphate [RHEA:31331]
Member: cyclic pyranopterin monophosphate synthase (EC 4.6.1.17); GTP 3',8-cyclase (EC 4.1.99.22). Genes: UBRO2_01058 (A0A1K0H7F2)
  (8S)-3',8-cyclo-7,8-dihydroguanosine 5'-triphosphate = cyclic pyranopterin phosphate + diphosphate [RHEA:49580]
  GTP + AH2 + S-adenosyl-L-methionine = (8S)-3',8-cyclo-7,8-dihydroguanosine 5'-triphosphate + 5'-deoxyadenosine + L-methionine + A + H(+) [RHEA:49576]

Pathway: molybdopterin biosynthesis (cofactor biosynthesis) in Ustilago bromivora.
